Organism: Streptomyces aquilus. Proteins placed by automatic annotation (unreviewed entries).

Member: 2-phospho-L-lactate transferase (EC 2.7.8.28). Genes: fbiA (EJC51_20730, A0A3S9I1R6)
  enolpyruvoyl-2-diphospho-5'-guanosine + 7,8-didemethyl-8-hydroxy-5-deazariboflavin = dehydro coenzyme F420-0 + GMP + H(+) [RHEA:27510]
Member: phosphoenolpyruvate guanylyltransferase (EC 2.7.7.105). Genes: cofC (EJC51_34045, A0A3S9I8F2)
  phosphoenolpyruvate + GTP + H(+) = enolpyruvoyl-2-diphospho-5'-guanosine + diphosphate [RHEA:30519]
Member: coenzyme F420-1:gamma-L-glutamate ligase (EC 6.3.2.34); coenzyme F420-0:L-glutamate ligase (EC 6.3.2.31); dehydro coenzyme F420 reductase (EC 1.3.8.17). Genes: fbiB (EJC51_20735, A0A3S9I1R0)
  oxidized coenzyme F420-1 + GTP + L-glutamate = oxidized coenzyme F420-2 + GDP + phosphate + H(+) [RHEA:30523]
  oxidized coenzyme F420-0 + GTP + L-glutamate = oxidized coenzyme F420-1 + GDP + phosphate + H(+) [RHEA:30555]
  oxidized coenzyme F420-0 + FMN + H(+) = dehydro coenzyme F420-0 + FMNH2 [RHEA:60360]

Pathway: coenzyme F420 biosynthesis (cofactor biosynthesis) in Streptomyces aquilus.
